# Chromatin organisation > nucleosome remodeling > ISWI chromatin remodeling complexes > ISWI-CDM complex > component MSI3

Organism: Cucumis sativus
Source: MapMan bin assignment (MapMan store resource 536)

Genes assigned to this bin (1):
- csav3_7g001000

Identifier: 12.4.2.2.2
Parent bin: Chromatin organisation > nucleosome remodeling > ISWI chromatin remodeling complexes > ISWI-CDM complex
